Organism: Alkalimarinus coralli SCSIO 12638, genome GCF_023650495.1 (Gammaproteobacteria); 1 of 1 orthologous groups of one pathway present.

- Eda, 2-keto-3-deoxy-6-phosphogluconate aldolase (COG0800; EC 4.1.2.14): MY524_RS01495 (WP_250658216.1, 208 aa)
  2-dehydro-3-deoxy-6-phospho-D-gluconate = D-glyceraldehyde 3-phosphate + pyruvate

Pathway or system: Entner-Doudoroff pathway.
